Organism: Commensalibacter melissae. Proteins placed by automatic annotation (unreviewed entries).

Other members. Genes: efp (DK869_04530, A0A318MWP7)

Pathway: polypeptide chain elongation (protein biosynthesis) in Commensalibacter melissae.
